Organism: Streptomyces parvus. Proteins placed by automatic annotation (unreviewed entries).

Sub-pathway: D-fructose 6-phosphate from N-acetylneuraminate
Step 3 of 5: N-acylglucosamine-6-phosphate 2-epimerase (EC 5.1.3.9). Genes: nanE (FY004_30775, A0A5D4IHX6), FY004_17425 (A0A5D4JDV4)
  an N-acyl-D-glucosamine 6-phosphate = an N-acyl-D-mannosamine 6-phosphate [RHEA:23932]
Step 5 of 5: glucosamine-6-phosphate deaminase (EC 3.5.99.6). Genes: nagB (FY004_23480, A0A5D4ITP7)
  alpha-D-glucosamine 6-phosphate + H2O = beta-D-fructose 6-phosphate + NH4(+) [RHEA:12172]

Pathway: N-acetylneuraminate degradation (amino-sugar metabolism) in Streptomyces parvus.
